modelHpoBIGG (hanpo-GEM): Tyrosine metabolism
Organism: Ogataea polymorpha
33 reactions and 19 genes.

reaction | equation | compartment | EC | gene rule | PMID
r_0166: aldehyde dehydrogenase (2-methylbutanol, NAD) | 2-methylbutanal + H+ + NADH -> 2-methylbutanol + NAD | cytoplasm | 1.1.1.-, 1.1.1.1, 1.1.1.284 | Hanpo2_15412 or Hanpo2_82460 or Hanpo2_97210 | 12702265
r_0169: aldehyde dehydrogenase (2-phenylethanol, NAD) | H+ + NADH + phenylacetaldehyde -> 2-phenylethanol + NAD | cytoplasm | 1.1.1.-, 1.1.1.1, 1.1.1.284 | Hanpo2_15412 or Hanpo2_82460 or Hanpo2_97210 | 12702265
r_0172: aldehyde dehydrogenase (3-aminopropanal, NAD) | 3-aminopropanal + H2O + NAD -> beta-alanine + 2 H+ + NADH | cytoplasm | 1.2.1.3 | Hanpo2_16609 or Hanpo2_16656 or Hanpo2_16764 or Hanpo2_50694 or Hanpo2_92047 or Hanpo2_92307 or Hanpo2_94101 or Hanpo2_98060 | 12586697
r_0179: aldehyde dehydrogenase (isoamyl alcohol, NAD) | 3-methylbutanal + H+ + NADH -> isoamylol + NAD | cytoplasm | 1.1.1.-, 1.1.1.1, 1.1.1.284 | Hanpo2_15412 or Hanpo2_82460 or Hanpo2_97210 | 12702265
r_0182: aldehyde dehydrogenase (isobutyl alcohol, NAD) | H+ + isobutyraldehyde + NADH -> isobutanol + NAD | cytoplasm | 1.1.1.-, 1.1.1.1, 1.1.1.284 | Hanpo2_15412 or Hanpo2_82460 or Hanpo2_97210 | 12702265
r_0185: aldehyde dehydrogenase (phenylacetaldehyde, NAD) | H2O + NAD + phenylacetaldehyde -> 2 H+ + NADH + phenylacetic acid | cytoplasm | 1.2.1.3 | Hanpo2_16609 or Hanpo2_16656 or Hanpo2_16764 or Hanpo2_50694 or Hanpo2_92047 or Hanpo2_92307 or Hanpo2_94101 | 8801420
r_0186: aldehyde dehydrogenase (tryptophol, NAD) | H+ + indol-3-ylacetaldehyde + NADH -> NAD + tryptophol | cytoplasm | 1.1.1.-, 1.1.1.1, 1.1.1.284 | Hanpo2_15412 or Hanpo2_82460 or Hanpo2_97210 | 12702265
r_0443: formaldehyde dehydrogenase | formaldehyde + glutathione + NAD -> H+ + NADH + S-formylglutathione | cytoplasm | 1.1.1.-, 1.1.1.1, 1.1.1.284 | Hanpo2_97210 | -
r_1023: succinate-semialdehyde dehydrogenase (NADP) | H2O + NADP(+) + succinic semialdehyde -> 2 H+ + NADPH + succinate | cytoplasm | 1.2.1.16 | Hanpo2_16609 or Hanpo2_16656 or Hanpo2_16764 or Hanpo2_50694 or Hanpo2_92047 or Hanpo2_92307 or Hanpo2_94101 | 11031268
r_0165: mitochondrial alcohol dehydrogenase | acetaldehyde + H+ + NADH -> ethanol + NAD | mitochondrion | 1.1.1.1 | Hanpo2_15412 or Hanpo2_82460 | 12499363
r_0167: aldehyde dehydrogenase (2-methylbutanol, NAD) | 2-methylbutanal + H+ + NADH -> 2-methylbutanol + NAD | mitochondrion | 1.1.1.1 | Hanpo2_15412 or Hanpo2_82460 | 12499363
r_0170: aldehyde dehydrogenase (2-phenylethanol, NAD) | H+ + NADH + phenylacetaldehyde -> 2-phenylethanol + NAD | mitochondrion | 1.1.1.1 | Hanpo2_15412 or Hanpo2_82460 | 12499363
r_0180: aldehyde dehydrogenase (isoamyl alcohol, NAD) | 3-methylbutanal + H+ + NADH -> isoamylol + NAD | mitochondrion | 1.1.1.1 | Hanpo2_15412 or Hanpo2_82460 | 12499363
r_0183: aldehyde dehydrogenase (isobutyl alcohol, NAD) | H+ + isobutyraldehyde + NADH -> isobutanol + NAD | mitochondrion | 1.1.1.1 | Hanpo2_15412 or Hanpo2_82460 | 12499363
r_0187: aldehyde dehydrogenase (tryptophol, NAD) | H+ + indol-3-ylacetaldehyde + NADH -> NAD + tryptophol | mitochondrion | 1.1.1.1 | Hanpo2_15412 or Hanpo2_82460 | 12499363
r_0018: 2-aminoadipate transaminase | 2-oxoadipic acid + L-glutamate <-> 2-oxoglutarate + L-2-aminoadipate | cytoplasm | 2.6.1.39, 2.6.1.57, 2.6.1.7 | Hanpo2_100208 or Hanpo2_15646 or Hanpo2_17449 or Hanpo2_81781 or Hanpo2_98096 | 10714900, 19342587
r_0216: aspartate transaminase | 2-oxoglutarate + L-aspartate <-> L-glutamate + oxaloacetate | cytoplasm | 2.6.1.1 | Hanpo2_15884 or Hanpo2_96725 | 1859361
r_0538: histidinol-phosphate transaminase | 3-(imidazol-4-yl)-2-oxopropyl dihydrogen phosphate + L-glutamate -> 2-oxoglutarate + L-histidinol phosphate | cytoplasm | 2.6.1.9 | Hanpo2_102119 | -
r_0681: L-erythro-4-hydroxyglutamate:2-oxoglutarate aminotransferase | 2-oxoglutarate + erythro-4-hydroxy-L-glutamic acid -> 4-hydroxy-2-oxoglutarate + L-glutamate | cytoplasm | 2.6.1.1 | Hanpo2_15884 or Hanpo2_96725 | -
r_0851: phenylalanine transaminase | 2-oxoglutarate + L-phenylalanine <-> keto-phenylpyruvate + L-glutamate | cytoplasm | 2.6.1.39, 2.6.1.57 | Hanpo2_17449 or Hanpo2_98096 | 9491082, 9491083
r_2117: phenylalanine transaminase | L-phenylalanine + pyruvate <-> keto-phenylpyruvate + L-alanine | cytoplasm | 2.6.1.57, 2.6.1.7 | Hanpo2_17449 or Hanpo2_98096 | 9491082, 9491083
r_2118: tryptophan transaminase | keto-phenylpyruvate + L-tryptophan -> indole-3-pyruvate + L-phenylalanine | cytoplasm | 2.6.1.57, 2.6.1.7 | Hanpo2_17449 or Hanpo2_98096 | 9491082, 9491083
r_2119: tyrosine transaminase | 3-(4-hydroxyphenyl)pyruvate + L-alanine <-> L-tyrosine + pyruvate | cytoplasm | 2.6.1.57, 2.6.1.7 | Hanpo2_17449 or Hanpo2_98096 | 9491082, 9491083
r_1063: tyrosine transaminase | 3-(4-hydroxyphenyl)pyruvate + L-glutamate <-> 2-oxoglutarate + L-tyrosine | cytoplasm | 2.6.1.39, 2.6.1.57 | Hanpo2_17449 or Hanpo2_98096 | 9491082, 9491083
r_1056: tryptophan transaminase | 2-oxoglutarate + L-tryptophan -> indole-3-pyruvate + L-glutamate | cytoplasm | 2.6.1.39, 2.6.1.57 | Hanpo2_17449 or Hanpo2_98096 | 9491082, 9491083
r_0163: alcohol dehydrogenase (ethanol to acetaldehyde) | ethanol + NAD -> acetaldehyde + H+ + NADH | cytoplasm | 1.1.1.1 | Hanpo2_15412 or Hanpo2_82460 | 12702265
r_2115: alcohol dehydrogenase, (acetaldehyde to ethanol) | acetaldehyde + H+ + NADH -> ethanol + NAD | cytoplasm | 1.1.1.1 | Hanpo2_15412 or Hanpo2_82460 | 12499363
r_2116: acetaldehyde dehydrogenase | acetaldehyde + H2O + NAD -> acetate + H+ + NADH | cytoplasm | 1.2.1.3 | Hanpo2_16609 or Hanpo2_16656 or Hanpo2_16764 or Hanpo2_50694 or Hanpo2_92047 or Hanpo2_92307 or Hanpo2_94101 or Hanpo2_98060 | -
r_0217: aspartate transaminase | L-glutamate + oxaloacetate -> 2-oxoglutarate + L-aspartate | mitochondrion | 2.6.1.1 | Hanpo2_15884 or Hanpo2_96725 | 1482685
r_0682: L-erythro-4-hydroxyglutamate:2-oxoglutarate aminotransferase | 2-oxoglutarate + erythro-4-hydroxy-L-glutamic acid -> 4-hydroxy-2-oxoglutarate + L-glutamate | mitochondrion | 2.6.1.1 | Hanpo2_15884 or Hanpo2_96725 | -
r_0218: aspartate transaminase | 2-oxoglutarate + L-aspartate <-> L-glutamate + oxaloacetate | peroxisome | 2.6.1.1 | Hanpo2_15884 or Hanpo2_96725 | 9288922
r_1065: tyrosine transaminase | 3-(4-hydroxyphenyl)pyruvate + L-glutamate -> 2-oxoglutarate + L-tyrosine | peroxisome | 2.6.1.1 | Hanpo2_15884 or Hanpo2_96725 | -
r_0683: L-erythro-4-hydroxyglutamate:2-oxoglutarate aminotransferase | 2-oxoglutarate + erythro-4-hydroxy-L-glutamic acid -> 4-hydroxy-2-oxoglutarate + L-glutamate | peroxisome | 2.6.1.1 | Hanpo2_15884 or Hanpo2_96725 | -